DTTP biosynthesis in Merops nubicus

Class: Pyrimidine metabolism. Proteins placed by automatic annotation (unreviewed entries).

Member: thymidylate synthase (EC 2.1.1.45). Genes: N331_04456 (A0A091R0Q3)
  dUMP + (6R)-5,10-methylene-5,6,7,8-tetrahydrofolate = 7,8-dihydrofolate + dTMP [RHEA:12104]
